L-phenylalanine biosynthesis in Roseovarius nanhaiticus

Class: Amino-acid biosynthesis. Proteins placed by automatic annotation (unreviewed entries).

Sub-pathway: phenylpyruvate from prephenate
Step 1 of 1: prephenate dehydratase (EC 4.2.1.51). Genes: SAMN05421666_2387 (A0A1N7H289)
  prephenate + H(+) = 3-phenylpyruvate + CO2 + H2O [RHEA:21648]
